Pathway: Biosynthesis of unsaturated fatty acids - Sitophilus oryzae (rice weevil)
KEGG pathway soy01040
Organism: Sitophilus oryzae (rice weevil) (Eukaryotes > Animals > Insects > Coleoptera)
Genes are placed on KEGG's reference pathway by orthology. The organism may not use every step.
Class: Metabolism > Lipid metabolism

beta-Oxidation, peroxisome, VLCFA (module M00861, complete in this genome):
1) (6Z,9Z,12Z,15Z,18Z,21Z)-Tetracosahexaenoyl-CoA => (2E,6Z,9Z,12Z,15Z,18Z,21Z)-Tetracosaheptaenoyl-CoA. (6Z,9Z,12Z,15Z,18Z,21Z)-Tetracosahexaenoyl-CoA + Oxygen <=> (2E,6Z,9Z,12Z,15Z,18Z,21Z)-Tetracosaheptaenoyl-CoA + Hydrogen peroxide (R07934, EC 1.3.3.6). Catalysed by acyl-CoA oxidase: ACOX1 (115876663), 115885617, 115887423, 115887948.
2) (2E,6Z,9Z,12Z,15Z,18Z,21Z)-Tetracosaheptaenoyl-CoA => (3R,6Z,9Z,12Z,15Z,18Z,21Z)-3-Hydroxytetracosahexaenoyl-CoA. (3R,6Z,9Z,12Z,15Z,18Z,21Z)-3-Hydroxytetracosahexaenoyl-CoA <=> (2E,6Z,9Z,12Z,15Z,18Z,21Z)-Tetracosaheptaenoyl-CoA + H2O (R07935, EC 4.2.1.119). Catalysed by (3R)-3-hydroxyacyl-CoA dehydrogenase / 3a,7a,12a-trihydroxy-5b-cholest-24-enoyl-CoA hydratase / enoyl-CoA hydratase 2: 115888404.
3) (3R,6Z,9Z,12Z,15Z,18Z,21Z)-3-Hydroxytetracosahexaenoyl-CoA => (6Z,9Z,12Z,15Z,18Z,21Z)-3-Oxotetracosahexaenoyl-CoA. (3R,6Z,9Z,12Z,15Z,18Z,21Z)-3-Hydroxytetracosahexaenoyl-CoA + NAD+ <=> (6Z,9Z,12Z,15Z,18Z,21Z)-3-Oxotetracosahexaenoyl-CoA + NADH + H+ (R07936, EC 1.1.1.-). Catalysed by (3R)-3-hydroxyacyl-CoA dehydrogenase / 3a,7a,12a-trihydroxy-5b-cholest-24-enoyl-CoA hydratase / enoyl-CoA hydratase 2: 115888404.
4) (6Z,9Z,12Z,15Z,18Z,21Z)-3-Oxotetracosahexaenoyl-CoA => (4Z,7Z,10Z,13Z,16Z,19Z)-Docosahexaenoyl-CoA. (4Z,7Z,10Z,13Z,16Z,19Z)-Docosahexaenoyl-CoA + Acetyl-CoA <=> CoA + (6Z,9Z,12Z,15Z,18Z,21Z)-3-Oxotetracosahexaenoyl-CoA (R07937, EC 2.3.1.176). Catalysed by sterol carrier protein 2: ScpX (115884606).
5) New starting compound: (6Z,9Z,12Z,15Z,18Z)-Tetracosapentaenoyl-CoA => (2E,6Z,9Z,12Z,15Z,18Z)-Tetracosahexaenoyl-CoA. (6Z,9Z,12Z,15Z,18Z)-Tetracosapentaenoyl-CoA + Oxygen <=> (2E,6Z,9Z,12Z,15Z,18Z)-Tetracosahexaenoyl-CoA + Hydrogen peroxide (R07950, EC 1.3.3.6). Catalysed by acyl-CoA oxidase: ACOX1, 115885617, 115887423, 115887948.
6) (2E,6Z,9Z,12Z,15Z,18Z)-Tetracosahexaenoyl-CoA => (3R,6Z,9Z,12Z,15Z,18Z)-3-Hydroxytetracosapentaenoyl-CoA. (3R,6Z,9Z,12Z,15Z,18Z)-3-Hydroxytetracosapentaenoyl-CoA <=> (2E,6Z,9Z,12Z,15Z,18Z)-Tetracosahexaenoyl-CoA + H2O (R07951, EC 4.2.1.119). Catalysed by (3R)-3-hydroxyacyl-CoA dehydrogenase / 3a,7a,12a-trihydroxy-5b-cholest-24-enoyl-CoA hydratase / enoyl-CoA hydratase 2: 115888404.
7) (3R,6Z,9Z,12Z,15Z,18Z)-3-Hydroxytetracosapentaenoyl-CoA => (6Z,9Z,12Z,15Z,18Z)-3-Oxotetracosapentaenoyl-CoA. (3R,6Z,9Z,12Z,15Z,18Z)-3-Hydroxytetracosapentaenoyl-CoA + NAD+ <=> (6Z,9Z,12Z,15Z,18Z)-3-Oxotetracosapentaenoyl-CoA + NADH + H+ (R07952, EC 1.1.1.-). Catalysed by (3R)-3-hydroxyacyl-CoA dehydrogenase / 3a,7a,12a-trihydroxy-5b-cholest-24-enoyl-CoA hydratase / enoyl-CoA hydratase 2: 115888404.
8) (6Z,9Z,12Z,15Z,18Z)-3-Oxotetracosapentaenoyl-CoA => (4Z,7Z,10Z,13Z,16Z)-Docosapentaenoyl-CoA. (4Z,7Z,10Z,13Z,16Z)-Docosapentaenoyl-CoA + Acetyl-CoA <=> CoA + (6Z,9Z,12Z,15Z,18Z)-3-Oxotetracosapentaenoyl-CoA (R07953, EC 2.3.1.176). Catalysed by sterol carrier protein 2: ScpX.

Further reactions:
* Palmitoyl-CoA => 3-Oxostearoyl-CoA + CO2 + CoA. Malonyl-CoA + Palmitoyl-CoA <=> 3-Oxostearoyl-CoA + CoA + CO2 (R07758, EC 2.3.1.199). Catalysed by elongation of very long chain fatty acids protein 6: Baldspot (115876312).
* 3-Oxostearoyl-CoA + NADPH + H+ => NADP+ + 3-Hydroxyoctadecanoyl-CoA. 3-Oxostearoyl-CoA + NADPH + H+ <=> 3-Hydroxyoctadecanoyl-CoA + NADP+ (R07759, EC 1.1.1.330). Catalysed by 17beta-estradiol 17-dehydrogenase / very-long-chain 3-oxoacyl-CoA reductase: spidey (115882363).
* 3-Hydroxyoctadecanoyl-CoA => (2E)-Octadecenoyl-CoA. 3-Hydroxyoctadecanoyl-CoA <=> (2E)-Octadecenoyl-CoA + H2O (R07760, EC 4.2.1.134). Catalysed by very-long-chain (3R)-3-hydroxyacyl-CoA dehydratase: Hacd2 (115879443), Hacd1 (115889474).
* NADPH + H+ + (2E)-Octadecenoyl-CoA => Stearoyl-CoA. (2E)-Octadecenoyl-CoA + NADPH + H+ <=> Stearoyl-CoA + NADP+ (R07761, EC 1.3.1.93). Catalysed by very-long-chain enoyl-CoA reductase: Sc2 (115876726).
* Stearoyl-CoA => Oleoyl-CoA. Stearoyl-CoA + 2 Ferrocytochrome b5 + Oxygen + 2 H+ <=> Oleoyl-CoA + 2 Ferricytochrome b5 + 2 H2O (R02222, EC 1.14.19.1). Catalysed by stearoyl-CoA desaturase (Delta-9 desaturase): 115875400, 115878461, 115878462, 115878858, 115882254, 115882267, 115891253, 115891277, 115891293.
* Palmitoyl-CoA => Palmitoleoyl-CoA. Palmitoyl-CoA + 2 Ferrocytochrome b5 + Oxygen + 2 H+ <=> Palmitoleoyl-CoA + 2 Ferricytochrome b5 + 2 H2O (R12173, EC 1.14.19.1). Catalysed by stearoyl-CoA desaturase (Delta-9 desaturase): 115875400, 115878461, 115878462, 115878858, 115882254, 115882267, 115891253, 115891277, 115891293.

Other genes on the map:
* 115876958: elongation of very long chain fatty acids protein 4-like [K10249; EC 2.3.1.199]
* 115885566: elongation of very long chain fatty acids protein-like [K10250; EC 2.3.1.199]
* 115885568: elongation of very long chain fatty acids protein AAEL008004-like [K10250; EC 2.3.1.199]
* 115886128: elongation of very long chain fatty acids protein AAEL008004-like [K10250; EC 2.3.1.199]

Modules complete in this genome:
* Fatty acid elongation in endoplasmic reticulum (M00415)
* beta-Oxidation, peroxisome, VLCFA (M00861)
